lotaustralin degradation in Roseitalea porphyridii
Subsystem of Roseitalea-porphyridii (paromita98/RECONSTRUCTION-OF-GENOME-SCALE-METABOLIC-MODEL), a genome-scale metabolic model of Roseitalea porphyridii. It holds 15 reactions and 1 gene.

- H2O + CELB -> 2 beta-D-Glucose in the cytosol. cellobiose glucohydrolase (EC 3.2.1.21), encoded by NZ_CP036532_1_1730746_1729478.
- H2O + CELB -> 2 D-Glucose in the cytosol. cellobiose glucohydrolase (EC 3.2.1.21), encoded by NZ_CP036532_1_1730746_1729478.
- H2O + alpha-Methyl-D-glucoside <-> D-Glucose + Methanol in the cytosol. beta-glucosidase (methyl-alpha-D-glucoside) (EC 3.2.1.21), encoded by NZ_CP036532_1_1730746_1729478.
- H2O + beta-Methylglucoside <-> D-Glucose + Methanol in the cytosol. beta-glucosidase (EC 3.2.1.21), encoded by NZ_CP036532_1_1730746_1729478.
- H2O + beta-D-Glucosyl-2-coumarinate -> D-Glucose + 2-Coumarinate in the cytosol. beta-D-Glucosyl-2-coumarinate glucohydrolase (EC 3.2.1.21), encoded by NZ_CP036532_1_1730746_1729478.
- H2O + D-Glucoside -> D-Glucose + ROH in the cytosol. D-Glucoside glucohydrolase (EC 3.2.1.21), encoded by NZ_CP036532_1_1730746_1729478.
- H2O + Cyanoglycoside -> D-Glucose + Cyanohydrin in the cytosol. Cyanoglycoside glucohydrolase (EC 3.2.1.21), encoded by NZ_CP036532_1_1730746_1729478. KEGG R04949; MetaNetX MNXR109242.
- H2O + beta-Cellobiose -> 2 beta-D-Glucose in the cytosol. cellobiose glucohydrolase (EC 3.2.1.21), encoded by NZ_CP036532_1_1730746_1729478.
- H2O + alpha-Cellobiose -> 2 ALPHA-D-GLUCOSE in the cytosol. cellobiose glucohydrolase (EC 3.2.1.21), encoded by NZ_CP036532_1_1730746_1729478.
- H2O + Cyanoglycoside -> beta-D-Glucose + Cyanohydrin in the cytosol. Cyanoglycoside glucohydrolase (EC 3.2.1.21), encoded by NZ_CP036532_1_1730746_1729478.
- H2O + Cyanoglycoside -> Cyanohydrin + ALPHA-D-GLUCOSE in the cytosol. Cyanoglycoside glucohydrolase (EC 3.2.1.21), encoded by NZ_CP036532_1_1730746_1729478.
- H2O + beta-D-Glucosyl-2-coumarinate -> beta-D-Glucose + 2-Coumarinate in the cytosol. beta-D-Glucosyl-2-coumarinate glucohydrolase (EC 3.2.1.21), encoded by NZ_CP036532_1_1730746_1729478.
- H2O + beta-D-Glucosyl-2-coumarinate -> 2-Coumarinate + ALPHA-D-GLUCOSE in the cytosol. beta-D-Glucosyl-2-coumarinate glucohydrolase (EC 3.2.1.21), encoded by NZ_CP036532_1_1730746_1729478.
- H2O + Cellulose -> beta-D-Glucose in the cytosol. 1,4-beta-D-Glucan glucohydrolase (EC 3.2.1.21), encoded by NZ_CP036532_1_1730746_1729478.
- 499 H2O + Cellulose-e0 -> 500 D-Glucose in the extracellular space. Extracellular cellulose degradation (EC 3.2.1.21), encoded by NZ_CP036532_1_1730746_1729478.